ethylene glycol biosynthesis (engineered) in Paragemmobacter aquarius
Subsystem of Gemmobacter-aquarius (paromita98/RECONSTRUCTION-OF-GENOME-SCALE-METABOLIC-MODEL), a genome-scale metabolic model of Paragemmobacter aquarius. It holds 5 reactions and 1 gene.

1. Glycerol:NADP+ oxidoreductase, EC 1.1.1.21, 1.1.1.139
   NADP + Glycerol ⇌ H+ + NADPH + D-Glyceraldehyde  (cytosol)
   Genes: NZ_CP028918_1_2975306_2974503

2. 2-dehydro-3-deoxy-L-pentonate glycolaldehyde-lyase (pyruvate-forming), EC 4.1.2.28
   2-Dehydro-3-deoxy-L-pentonate ⇌ Pyruvate + Glycolaldehyde  (cytosol)

3. 2-dehydro-3-deoxy-D-pentonate glycolaldehyde-lyase (pyruvate-forming), EC 4.1.2.28
   2-Dehydro-3-deoxy-D-xylonate ⇌ Pyruvate + Glycolaldehyde  (cytosol)

4. D-Xylonate hydro-lyase, EC 4.2.1.82
   D-Xylonate → H2O + 2-Dehydro-3-deoxy-D-xylonate  (cytosol)

5. indole-3-ethanol:NADP+ oxidoreductase, EC 1.1.1.2, 1.1.1.191
   NADP + Tryptophol ⇌ H+ + NADPH + Indoleacetaldehyde  (cytosol)